Organism: Homo sapiens

Components:
1. ARHGEF37 (Rho guanine nucleotide exchange factor 37, UniProt A1IGU5)
2. BIN3 (Bridging integrator 3, UniProt Q9NQY0)

hu.MAP: huMAP3_07407.1
Evidence: machine learning method evidence used in automatic assertion (ECO:0008004)

Complex: Predicted complex ARHGEF37-BIN3
Complex Portal accession: CPX-23561